Pathway: Glutathione metabolism - Hymenobacter swuensis
KEGG pathway hsw00480
Organism: Hymenobacter swuensis (Prokaryotes > Bacteria > Bacteroidota > Hymenobacter)
The steps and any description are KEGG's general ones. This genome's genes are matched to them by orthology.
Class: Metabolism > Metabolism of other amino acids

[Reactions]
Glutathione => Glutathione disulfide. Hydrogen peroxide + 2 Glutathione <=> Glutathione disulfide + 2 H2O (R00274, EC 1.11.1.9). Catalysed by glutathione peroxidase: Hsw_2715, Hsw_3003.
Glutathione => Cys-Gly + L-Glutamate. Glutathione + H2O <=> Cys-Gly + L-Glutamate (R00494, EC 3.4.19.13). Catalysed by gamma-glutamyltranspeptidase / glutathione hydrolase: Hsw_1012.
Cys-Gly => Glycine + L-Cysteine. Cys-Gly + H2O <=> L-Cysteine + Glycine (R00899, EC 3.4.11.1, 3.4.11.2). Catalysed by leucyl aminopeptidase: Hsw_2594; aminopeptidase N: Hsw_1720, Hsw_2762, Hsw_3622.
Glutathione + L-Amino acid => (5-L-Glutamyl)-L-amino acid + Cys-Gly. Glutathione + L-Amino acid <=> Cys-Gly + (5-L-Glutamyl)-L-amino acid (R01262, EC 2.3.2.2). Catalysed by gamma-glutamyltranspeptidase / glutathione hydrolase: Hsw_1012.
R-S-Glutathione => R-S-Cysteinylglycine + L-Glutamate. R-S-Glutathione + H2O <=> R-S-Cysteinylglycine + L-Glutamate (R03916, EC 2.3.2.2). Catalysed by gamma-glutamyltranspeptidase / glutathione hydrolase: Hsw_1012.
R-S-Cysteinylglycine => S-Substituted L-cysteine + Glycine. R-S-Cysteinylglycine + H2O <=> S-Substituted L-cysteine + Glycine (R04951, EC 3.4.11.1, 3.4.11.2). Catalysed by leucyl aminopeptidase: Hsw_2594; aminopeptidase N: Hsw_1720, Hsw_2762, Hsw_3622.
NADP+ => NADPH. Isocitrate + NADP+ <=> 2-Oxoglutarate + CO2 + NADPH + H+ (R00267, EC 1.1.1.42). Catalysed by isocitrate dehydrogenase: Hsw_0611, Hsw_1343.
NADP+ => NADPH. 6-Phospho-D-gluconate + NADP+ <=> D-Ribulose 5-phosphate + CO2 + NADPH + H+ (R01528, EC 1.1.1.44). Catalysed by 6-phosphogluconate dehydrogenase: Hsw_1307.
Putrescine => Spermidine. S-Adenosylmethioninamine + Putrescine <=> 5'-Methylthioadenosine + Spermidine (R01920, EC 2.5.1.16). Catalysed by spermidine synthase: Hsw_1135.
Cadaverine => Aminopropylcadaverine. S-Adenosylmethioninamine + Cadaverine <=> 5'-Methylthioadenosine + Aminopropylcadaverine (R08359, EC 2.5.1.16). Catalysed by spermidine synthase: Hsw_1135.

[Compounds on the reference map, across all species]
NADPH; NADP+; Acetyl-CoA; L-Glutamate; Glycine; Glutathione; Ascorbate; L-Ornithine; L-Cysteine; Glutathione disulfide; Putrescine; L-Amino acid; Spermidine; gamma-L-Glutamyl-L-cysteine; Spermine; RX; Cys-Gly; Cadaverine; 5-Oxoproline; Trypanothione; R-S-Glutathione; Trypanothione disulfide; Bis-gamma-glutamylcystine; (5-L-Glutamyl)-L-amino acid; Dehydroascorbate; S-Substituted L-cysteine; S-Substituted N-acetyl-L-cysteine; R-S-Cysteinylglycine; Glutathionylspermidine; Glutathionylspermine; Bis(glutathionyl)spermine; Bis(glutathionyl)spermine disulfide; Aminopropylcadaverine; Glutathionylaminopropylcadaverine; Homotrypanothione; Homotrypanothione disulfide; Tryparedoxin; Tryparedoxin disulfide

[Related pathways]
Arginine biosynthesis; Alanine, aspartate and glutamate metabolism; Cysteine and methionine metabolism; Taurine and hypotaurine metabolism; Cyanoamino acid metabolism
